Organism: Aedoeadaptatus nemausensis. Proteins placed by automatic annotation (unreviewed entries).

Other members. Genes: efp (PEPNEM18_00312, A0A6V6XZ77)

Pathway: polypeptide chain elongation (protein biosynthesis) in Aedoeadaptatus nemausensis.
